L-leucine biosynthesis in Acetobacter fabarum

Class: Amino-acid biosynthesis. Proteins placed by automatic annotation (unreviewed entries).

Sub-pathway: L-leucine from 3-methyl-2-oxobutanoate
Step 1 of 4: 2-isopropylmalate synthase (EC 2.3.3.13). Genes: leuA (B8X00_10120, A0A269XWM5)
  3-methyl-2-oxobutanoate + acetyl-CoA + H2O = (2S)-2-isopropylmalate + CoA + H(+) [RHEA:21524]
Step 2 of 4: 3-isopropylmalate dehydratase (EC 4.2.1.33). Genes: leuD (B8X00_04660, A0A269XZQ0), leuC (B8X00_04655, A0A269Y040)
  (2R,3S)-3-isopropylmalate = (2S)-2-isopropylmalate [RHEA:32287]
Step 3 of 4: 3-isopropylmalate dehydrogenase (EC 1.1.1.85). Genes: leuB (B8X00_04665, A0A269XZR9)
  (2R,3S)-3-isopropylmalate + NAD(+) = 4-methyl-2-oxopentanoate + CO2 + NADH [RHEA:32271]
Step 4 of 4: branched-chain-amino-acid transaminase (EC 2.6.1.42). Genes: B8X00_04100 (A0A269Y0M1)
  L-valine + 2-oxoglutarate = 3-methyl-2-oxobutanoate + L-glutamate [RHEA:24813]
  L-isoleucine + 2-oxoglutarate = (S)-3-methyl-2-oxopentanoate + L-glutamate [RHEA:24801]
  L-leucine + 2-oxoglutarate = 4-methyl-2-oxopentanoate + L-glutamate [RHEA:18321]
